One subsystem of EMBL GEMs Pseudoalteromonas tunicata D2, a genome-scale metabolic model of Pseudoalteromonas tunicata D2: 113 reactions and 64 genes.
The model file names no subsystems; reactions are grouped by the subsystem or pathway that their identifiers have in BiGG, VMH, KEGG or MetaCyc, so a group may be only a fragment of its pathway.

- 2',3'-Cyclic UMP + H2O -> 3'-UMP + H+ in the periplasm. 2',3'-cyclic-nucleotide phosphodiesterase (UMP) (periplasm) (EC 3.1.4.16), encoded by WP_009836907.1.
- 3'-UMP + H2O -> Phosphate + Uridine in the periplasm. 3'-nucleotidase (UMP) (periplasm) (EC 3.1.3.6), encoded by WP_009836907.1.
- 2',3'-Cyclic CMP + H2O -> 3'-cmp + H+ in the periplasm. 2',3'-cyclic-nucleotide phosphodiesterase (CMP) (periplasm) (EC 3.1.4.16), encoded by WP_009836907.1.
- 3'-cmp + H2O -> Cytidine + Phosphate in the periplasm. 3'-nucleotidase (CMP) (periplasm) (EC 3.1.3.6), encoded by WP_009836907.1.
- 2',3'-Cyclic AMP + H2O -> 3'-AMP + H+ in the periplasm. 2',3'-cyclic-nucleotide phosphodiesterase (AMP) (periplasm) (EC 3.1.4.16), encoded by WP_009836907.1.
- 3'-AMP + H2O -> Adenosine + Phosphate in the periplasm. 3'-nucleotidase (AMP) (periplasm) (EC 3.1.3.6), encoded by WP_009836907.1.
- 2',3'-Cyclic GMP + H2O -> 3'-GMP + H+ in the periplasm. 2',3'-cyclic-nucleotide phosphodiesterase (GMP) (periplasm) (EC 3.1.4.16), encoded by WP_009836907.1.
- 3'-GMP + H2O -> Guanosine + Phosphate in the periplasm. 3'-nucleotidase (GMP) (periplasm) (EC 3.1.3.6), encoded by WP_009836907.1.
- AMP + ATP <-> 2 ADP in the cytosol. Adenylate kinase (EC 2.7.4.3), encoded by WP_009837174.1.
- AMP + GTP <-> ADP + GDP in the cytosol. Adentylate kinase (GTP) (EC 2.7.4.4), encoded by WP_009837174.1.
- ATP -> CAMP + Diphosphate in the cytosol. Adenylate cyclase (EC 4.6.1.1), encoded by WP_009836850.1 or WP_083781281.1.
- CAMP + H2O -> AMP + H+ in the cytosol. 3',5'-cyclic-nucleotide phosphodiesterase (EC 3.1.4.53), encoded by WP_009836825.1 or WP_009837035.1 or WP_009837717.1.
- ADPribose + H2O -> AMP + 2 H+ + Alpha-D-Ribose 5-phosphate in the cytosol. ADPribose diphosphatase (EC 3.6.1.13), encoded by WP_009838057.1 or WP_009838378.1 or WP_009840781.1.
- 2 ATP + H+ -> P1,P4-Bis(5'-adenosyl) tetraphosphate + Diphosphate in the cytosol. Ap4A synthetase (EC 2.7.7), encoded by WP_009838541.1.
- P1,P4-Bis(5'-adenosyl) tetraphosphate + H2O -> 2 ADP + 2 H+ in the cytosol. Ap4A hydrolase (EC 3.6.1.41), encoded by WP_009838420.1.
- ATP + H+ + H2O -> ITP + Ammonium in the cytosol. ATP amine hydrolysis (spontaneous) (EC 3.5.4.18), spontaneous (no gene).
- AMP + ITP <-> ADP + IDP in the cytosol. Adentylate kinase (ITP), encoded by WP_009837174.1.
- H2O + ITP -> H+ + IDP + Phosphate in the cytosol. Nucleoside-triphosphatase (ITP) (EC 3.6.1.5), encoded by WP_009838192.1 or WP_009839537.1.
- H2O + ITP -> H+ + IMP + Diphosphate in the cytosol. Nucleoside triphosphate pyrophosphorylase (itp) (EC 3.6.1.8), encoded by WP_040643839.1.
- H2O + IMP -> Inosine + Phosphate in the cytosol. 5'-nucleotidase (IMP) (EC 3.1.3.5), encoded by WP_009837622.1 or WP_040643457.1.
- ATP + Inosine -> ADP + H+ + IMP in the cytosol. Insosine kinase (EC 2.7.1.73), encoded by WP_009837882.1.
- Inosine + Phosphate <-> Hypoxanthine + Alpha-D-Ribose 1-phosphate in the cytosol. Purine-nucleoside phosphorylase (Inosine) (EC 2.4.2.15), encoded by WP_009836927.1.
- Hypoxanthine + 5-Phospho-alpha-D-ribose 1-diphosphate -> IMP + Diphosphate in the cytosol. Hypoxanthine phosphoribosyltransferase (Hypoxanthine) (EC 2.4.2.8), encoded by WP_009837668.1.
- Deoxyinosine + Phosphate <-> 2-Deoxy-D-ribose 1-phosphate + Hypoxanthine in the cytosol. Purine-nucleoside phosphorylase (Deoxyinosine) (EC 2.4.2.4), encoded by WP_009836927.1.
- Deoxyuridine + Phosphate <-> 2-Deoxy-D-ribose 1-phosphate + Uracil in the cytosol. Deoxyuridine phosphorylase (EC 2.4.2.4), encoded by WP_009836927.1.
- Deoxyadenosine + Phosphate <-> 2-Deoxy-D-ribose 1-phosphate + Adenine in the cytosol. Purine-nucleoside phosphorylase (Deoxyadenosine) (EC 2.4.2.1), encoded by WP_009836927.1.
- Deoxyguanosine + Phosphate <-> 2-Deoxy-D-ribose 1-phosphate + Guanine in the cytosol. Purine-nucleoside phosphorylase (Deoxyguanosine) (EC 2.4.2.4), encoded by WP_009836927.1.
- Phosphate + Thymidine <-> 2-Deoxy-D-ribose 1-phosphate + Thymine in the cytosol. Thymidine phosphorylase (EC 2.4.2.4), no gene assigned.
- Guanine + 5-Phospho-alpha-D-ribose 1-diphosphate -> GMP + Diphosphate in the cytosol. Guanine phosphoribosyltransferase (EC 2.4.2.8), encoded by WP_009837668.1.
- ATP + GMP <-> ADP + GDP in the cytosol. Guanylate kinase (GMP:ATP) (EC 2.7.4.8), encoded by WP_009840637.1.
- GMP + H2O -> Guanosine + Phosphate in the cytosol. 5'-nucleotidase (GMP) (EC 3.1.3.5), encoded by WP_009836907.1 or WP_009837622.1 or WP_040643457.1.
- ATP + Guanosine -> ADP + GMP + H+ in the cytosol. Guanosine kinase (EC 2.7.1.73), encoded by WP_009837882.1.
- Guanosine + Phosphate <-> Guanine + Alpha-D-Ribose 1-phosphate in the cytosol. Purine-nucleoside phosphorylase (Guanosine) (EC 2.4.2.15), encoded by WP_009836927.1.
- Adenosine + Phosphate <-> Adenine + Alpha-D-Ribose 1-phosphate in the cytosol. Purine-nucleoside phosphorylase (Adenosine) (EC 2.4.2.1), encoded by WP_009836927.1.
- Adenine + 5-Phospho-alpha-D-ribose 1-diphosphate -> AMP + Diphosphate in the cytosol. Adenine phosphoribosyltransferase (EC 2.4.2.8), encoded by WP_009837179.1.
- Phosphate + Xanthosine <-> Alpha-D-Ribose 1-phosphate + Xanthine in the cytosol. Purine-nucleoside phosphorylase (Xanthosine) (EC 2.4.2.1), encoded by WP_009836927.1.
- Phosphate + Uridine <-> Alpha-D-Ribose 1-phosphate + Uracil in the cytosol. Pyrimidine-nucleoside phosphorylase (uracil) (EC 2.4.2.3), encoded by WP_009836794.1.
- 5-Phospho-alpha-D-ribose 1-diphosphate + Uracil -> Diphosphate + UMP in the cytosol. Uracil phosphoribosyltransferase (EC 2.4.2.9), encoded by WP_009839751.1.
- H2O + UMP -> Phosphate + Uridine in the cytosol. 5'-nucleotidase (UMP) (EC 3.1.3.5), encoded by WP_009836907.1 or WP_009837622.1 or WP_009839538.1 or WP_040643457.1.
- GTP + Uridine -> GDP + H+ + UMP in the cytosol. Uridine kinase (GTP:Uridine) (EC 2.7.1.48), encoded by WP_009836925.1.
- ATP + UMP <-> ADP + UDP in the cytosol. UMP kinase (EC 2.7.4.4), encoded by WP_009837279.1 or WP_009839938.1.
- 5-Phospho-alpha-D-ribose 1-diphosphate + Xanthine -> Diphosphate + Xanthosine 5'-phosphate in the cytosol. Xanthine phosphoribosyltransferase (EC 2.4.2.8), encoded by WP_009837668.1.
- H2O + Xanthosine 5'-phosphate -> Phosphate + Xanthosine in the cytosol. 5'-nucleotidase (XMP) (EC 3.1.3.5), encoded by WP_009836907.1 or WP_009837622.1 or WP_040643457.1.
- Cytosine + H+ + H2O -> Ammonium + Uracil in the cytosol. Cytosine deaminase (EC 3.5.4.1), encoded by WP_009837881.1.
- ATP + CMP <-> ADP + CDP in the cytosol. Cytidylate kinase (CMP) (EC 2.7.4.25), encoded by WP_009839938.1.
- ATP + CDP <-> ADP + CTP in the cytosol. Nucleoside-diphosphate kinase (ATP:CDP) (EC 2.7.4.6), encoded by WP_009837174.1 or WP_009837787.1.
- CTP + H2O -> CDP + H+ + Phosphate in the cytosol. Nucleoside-triphosphatase (CTP) (EC 3.6.1.5), encoded by WP_009838192.1.
- CDP + Reduced thioredoxin -> DCDP + H2O + Oxidized thioredoxin in the cytosol. Ribonucleoside-diphosphate reductase (CDP) (EC 1.17.4.1), encoded by WP_009837095.1 or WP_009839244.1 or (WP_009839944.1 and WP_009839945.1) or (WP_009837095.1 and WP_009839944.1 and WP_009839945.1) or (WP_009839244.1 and WP_009839944.1 and WP_009839945.1).
- ATP + DCMP <-> ADP + DCDP in the cytosol. Cytidylate kinase (dCMP) (EC 2.7.4.25), encoded by WP_009839938.1.
- ATP + DCDP <-> ADP + DCTP in the cytosol. Nucleoside-diphosphate kinase (ATP:dCDP) (EC 2.7.4.6), encoded by WP_009837174.1 or WP_009837787.1.
- DCTP + H+ + H2O -> DUTP + Ammonium in the cytosol. DCTP deaminase (EC 3.5.4.13), encoded by WP_009839631.1.
- ATP + DUDP <-> ADP + DUTP in the cytosol. Nucleoside-diphosphate kinase (ATP:dUDP) (EC 2.7.4.6), encoded by WP_009837174.1 or WP_009837787.1.
- CTP + Reduced thioredoxin -> DCTP + H2O + Oxidized thioredoxin in the cytosol. Ribonucleoside triphosphate reductase  CTP (EC 1.17.4.2), encoded by WP_009840363.1.
- CTP + Flavodoxin (reduced) - obsolete -> DCTP + H2O + Flavodoxin (oxidized) - obsolete in the cytosol. Ribonucleoside-triphosphate reductase (CTP) (flavodoxin), no gene assigned.
- 2 GTP -> 2 Diphosphate + Cyclic diguanosine monophosphate in the cytosol. Diguanylate cyclase, encoded by WP_009836664.1 or WP_009836795.1 or WP_009837171.1 or WP_009837719.1 or WP_009838106.1 or WP_009838107.1 or WP_009838351.1 or WP_009838433.1 or WP_009838456.1 or WP_009839165.1 or WP_009839779.1 or WP_009840100.1 or WP_009840381.1 or WP_009840712.1 or WP_009840749.1 or WP_040643941.1 or WP_040644166.1.
- GTP + H+ + H2O -> Ammonium + XTP in the cytosol. GTP amine hydrolysis (spontaneous), spontaneous (no gene).
- H2O + XTP -> H+ + Diphosphate + Xanthosine 5'-phosphate in the cytosol. Nucleoside triphosphate pyrophosphorylase (xtp) (EC 3.6.1.66), encoded by WP_040643839.1.
- GTP -> 3',5'-Cyclic GMP + Diphosphate in the cytosol. Guanylate cyclase (EC 4.6.1.2), encoded by WP_083781281.1.
- 3',5'-Cyclic GMP + H2O -> GMP + H+ in the cytosol. 3',5'-cyclic-nucleotide phosphodiesterase (EC 3.1.4.35), encoded by WP_009836825.1 or WP_009837035.1 or WP_009837717.1.
- H2O + 5-Phosphoguanylyl(3->5)guanosine -> 2 GMP + H+ in the cytosol. Linear diguanylate phosphodiesterase, no gene assigned.
- ATP + GDP <-> ADP + GTP in the cytosol. Nucleoside-diphosphate kinase (ATP:GDP) (EC 2.7.4.6), encoded by WP_009837174.1 or WP_009837787.1.
- ATP + UDP <-> ADP + UTP in the cytosol. Nucleoside-diphosphate kinase (ATP:UDP) (EC 2.7.4.6), encoded by WP_009837174.1 or WP_009837787.1.
- Reduced thioredoxin + UTP -> DUTP + H2O + Oxidized thioredoxin in the cytosol. Ribonucleoside triphosphate reductase  UTP (EC 1.17.4.2), encoded by WP_009840363.1.
- ATP + H+ + Nicotinate D-ribonucleotide <-> Deamino-NAD+ + Diphosphate in the cytosol. Nicotinate-nucleotide adenylyltransferase (EC 2.7.7.18), encoded by WP_009838848.1.
- H2O + Xanthosine 5'-phosphate -> Phosphate + Xanthosine in the periplasm. 5'-nucleotidase (XMP) (EC 3.1.3.5), encoded by WP_040643457.1.
- H2O + IMP -> Inosine + Phosphate in the periplasm. 5'-nucleotidase (IMP) (EC 3.1.3.5), encoded by WP_040643457.1.
- DIMP + H2O -> Deoxyinosine + Phosphate in the periplasm. 5'-nucleotidase (dIMP) (periplasm), encoded by WP_040643457.1.
- DUMP + H2O -> Deoxyuridine + Phosphate in the periplasm. 5'-nucleotidase (dUMP) (EC 3.1.3.89), encoded by WP_040643457.1.
- H2O + UMP -> Phosphate + Uridine in the periplasm. 5'-nucleotidase (UMP) (EC 3.1.3.5), encoded by WP_040643457.1.
- DCMP + H2O -> Deoxycytidine + Phosphate in the cytosol. 5'-nucleotidase (dCMP) (EC 3.1.3.89), encoded by WP_009836907.1 or WP_009837622.1 or WP_040643457.1.
- Deoxycytidine + H+ + H2O -> Deoxyuridine + Ammonium in the cytosol. Deoxycytidine deaminase (EC 3.5.4.5), encoded by WP_009836796.1.
- ATP + Deoxyuridine -> ADP + DUMP + H+ in the cytosol. Deoxyuridine kinase (ATP:Deoxyuridine) (EC 2.7.1.21), encoded by WP_040643412.1.
- DUMP + H2O -> Deoxyuridine + Phosphate in the cytosol. 5'-nucleotidase (dUMP) (EC 3.1.3.89), encoded by WP_009836907.1 or WP_009837622.1 or WP_009839538.1 or WP_040643457.1.
- DUMP + 5,10-Methylenetetrahydrofolate -> 7,8-Dihydrofolate + DTMP in the cytosol. Thymidylate synthase (EC 2.1.1.45), encoded by WP_009837472.1 or WP_009839956.1.
- ATP + DTMP <-> ADP + DTDP in the cytosol. DTMP kinase (EC 2.7.4.9), encoded by WP_009840248.1.
- ATP + DTDP <-> ADP + DTTP in the cytosol. Nucleoside-diphosphate kinase (ATP:dTDP) (EC 2.7.4.6), encoded by WP_009837174.1 or WP_009837787.1.
- DTMP + H2O -> Phosphate + Thymidine in the cytosol. 5'-nucleotidase (dTMP) (EC 3.1.3.89), encoded by WP_009836907.1 or WP_009837622.1 or WP_009839538.1 or WP_040643457.1.
- ATP + Thymidine -> ADP + DTMP + H+ in the cytosol. Thymidine kinase (ATP:thymidine) (EC 2.7.1.21), encoded by WP_040643412.1.
- ATP + DUMP <-> ADP + DUDP in the cytosol. Uridylate kinase (dUMP) (EC 2.7.4.9), encoded by WP_009837279.1.
- DCMP + H2O -> Deoxycytidine + Phosphate in the periplasm. 5'-nucleotidase (dCMP) (EC 3.1.3.89), encoded by WP_040643457.1.
- CMP + H2O -> Cytidine + Phosphate in the cytosol. 5'-nucleotidase (CMP) (EC 3.1.3.91), encoded by WP_009836907.1 or WP_009837622.1 or WP_040643457.1.
- Cytidine + H+ + H2O -> Ammonium + Uridine in the cytosol. Cytidine deaminase (EC 3.5.4.5), encoded by WP_009836796.1.
- Cytidine + GTP -> CMP + GDP + H+ in the cytosol. Cytidine kinase (GTP) (EC 2.7.1.48), encoded by WP_009836925.1.
- CMP + H2O -> Cytidine + Phosphate in the periplasm. 5'-nucleotidase (CMP) (EC 3.1.3.91), encoded by WP_040643457.1.
- DTMP + H2O -> Phosphate + Thymidine in the periplasm. 5'-nucleotidase (dTMP) (EC 3.1.3.89), encoded by WP_040643457.1.
- DAMP + H2O -> Deoxyadenosine + Phosphate in the periplasm. 5'-nucleotidase (dAMP) (EC 3.1.3.89), encoded by WP_040643457.1.
- AMP + H2O -> Adenosine + Phosphate in the cytosol. 5'-nucleotidase (AMP) (EC 3.1.3.5), encoded by WP_009836907.1 or WP_009837622.1 or WP_040643457.1.
- Adenosine + H+ + H2O -> Inosine + Ammonium in the cytosol. Adenosine deaminase (EC 3.5.4.4), encoded by WP_009839272.1.
- Adenosine + ATP -> ADP + AMP + H+ in the cytosol. Adenosine kinase (EC 2.7.1.74), encoded by WP_009837174.1.
- AMP + H2O -> Adenosine + Phosphate in the periplasm. 5'-nucleotidase (AMP) (EC 3.1.3.5), encoded by WP_040643457.1.
- DGMP + H2O -> Deoxyguanosine + Phosphate in the periplasm. 5'-nucleotidase (dGMP) (EC 3.1.3.89), encoded by WP_040643457.1.
- GMP + H2O -> Guanosine + Phosphate in the periplasm. 5'-nucleotidase (GMP) (EC 3.1.3.5), encoded by WP_040643457.1.
- GTP + H2O -> GDP + H+ + Phosphate in the cytosol. Nucleoside-triphosphatase (GTP) (EC 3.6.5.6), encoded by WP_009838192.1.
- GTP + H2O -> GMP + H+ + Diphosphate in the cytosol. Nucleoside triphosphate pyrophosphorylase (gtp) (EC 3.6.1.8), encoded by WP_009838114.1.
- GTP + H2O -> Guanosine + Inorganic triphosphate in the cytosol. Nucleoside triphosphate tripolyhydrolase, encoded by WP_009840316.1.
- ADP + Reduced thioredoxin -> DADP + H2O + Oxidized thioredoxin in the cytosol. Ribonucleoside-diphosphate reductase (ADP) (EC 1.17.4.1), encoded by WP_009837095.1 or WP_009839244.1 or (WP_009839944.1 and WP_009839945.1) or (WP_009837095.1 and WP_009839944.1 and WP_009839945.1) or (WP_009839244.1 and WP_009839944.1 and WP_009839945.1).
- ATP + DAMP <-> ADP + DADP in the cytosol. Deoxyadenylate kinase (EC 2.7.4.3), encoded by WP_009837174.1 or WP_009837699.1.
- ATP + DADP <-> ADP + DATP in the cytosol. Nucleoside-diphosphate kinase (ATP:dADP) (EC 2.7.4.6), encoded by WP_009837174.1 or WP_009837787.1.
- DATP + H+ + H2O -> DITP + Ammonium in the cytosol. DATP amine hydrolysis (spontaneous), spontaneous (no gene).
- DITP + H2O -> DIMP + H+ + Diphosphate in the cytosol. Nucleoside triphosphate pyrophosphorylase (ditp) (EC 3.6.1.66), encoded by WP_040643839.1.
- DIMP + H2O -> Deoxyinosine + Phosphate in the cytosol. 5'-nucleotidase (dIMP), encoded by WP_009837622.1.
- DATP + H2O -> DAMP + H+ + Diphosphate in the cytosol. Nucleoside triphosphate pyrophosphorylase (datp) (EC 3.6.1.19), encoded by WP_009840064.1.
- DAMP + H2O -> Deoxyadenosine + Phosphate in the cytosol. 5'-nucleotidase (dAMP) (EC 3.1.3.89), encoded by WP_009836907.1 or WP_009837622.1 or WP_040643457.1.
- Deoxyadenosine + H+ + H2O -> Deoxyinosine + Ammonium in the cytosol. Deoxyadenosine deaminase (EC 3.5.4.4), encoded by WP_009839272.1.
- GDP + Reduced thioredoxin -> DGDP + H2O + Oxidized thioredoxin in the cytosol. Ribonucleoside-diphosphate reductase (GDP) (EC 1.17.4.1), encoded by WP_009837095.1 or WP_009839244.1 or (WP_009839944.1 and WP_009839945.1) or (WP_009837095.1 and WP_009839944.1 and WP_009839945.1) or (WP_009839244.1 and WP_009839944.1 and WP_009839945.1).
- ATP + DGMP <-> ADP + DGDP in the cytosol. Deoxyguanylate kinase (dGMP:ATP) (EC 2.7.4.8), encoded by WP_009840637.1.
- ATP + DGDP <-> ADP + DGTP in the cytosol. Nucleoside-diphosphate kinase (ATP:dGDP) (EC 2.7.4.6), encoded by WP_009837174.1 or WP_009837787.1.
- DGTP + H2O -> DGMP + H+ + Diphosphate in the cytosol. Nucleoside triphosphate pyrophosphorylase (dgtp) (EC 3.6.1.19), encoded by WP_009838114.1.
- DGMP + H2O -> Deoxyguanosine + Phosphate in the cytosol. 5'-nucleotidase (dGMP) (EC 3.1.3.89), encoded by WP_009836907.1 or WP_009837622.1 or WP_040643457.1.
- DGTP + H2O -> Deoxyguanosine + Inorganic triphosphate in the cytosol. Nucleoside triphosphate tripolyhydrolase (EC 3.1.5.1), encoded by WP_009840316.1.
- Reduced thioredoxin + UDP -> DUDP + H2O + Oxidized thioredoxin in the cytosol. Ribonucleoside-diphosphate reductase (UDP) (EC 1.17.4.1), encoded by WP_009837095.1 or WP_009839244.1 or (WP_009839944.1 and WP_009839945.1) or (WP_009837095.1 and WP_009839944.1 and WP_009839945.1) or (WP_009839244.1 and WP_009839944.1 and WP_009839945.1).
- ATP + Reduced thioredoxin -> DATP + H2O + Oxidized thioredoxin in the cytosol. Ribonucleoside triphosphate reductase  ATP (EC 1.17.4.2), encoded by WP_009840363.1.
- GTP + Reduced thioredoxin -> DGTP + H2O + Oxidized thioredoxin in the cytosol. Ribonucleoside triphosphate reductase  GTP (EC 1.17.4.2), encoded by WP_009840363.1.

Genes: WP_009836907.1, WP_009839272.1, WP_009837174.1, WP_009836850.1, WP_083781281.1, WP_009838057.1, WP_009838378.1, WP_009840781.1, WP_009837179.1, WP_009838420.1, WP_009838541.1, WP_009837881.1, WP_009836796.1, WP_009836925.1, WP_009839938.1, WP_009837699.1, WP_009839631.1, WP_009840637.1, WP_009836664.1, WP_009836795.1, WP_009837171.1, WP_009837719.1, WP_009838106.1, WP_009838107.1, WP_009838351.1, WP_009838433.1, WP_009838456.1, WP_009839165.1, WP_009839779.1, WP_009840100.1, WP_009840381.1, WP_009840712.1, WP_009840749.1, WP_040643941.1, WP_040644166.1, WP_009840248.1, WP_040643412.1, WP_009836927.1, WP_009837882.1, WP_009837668.1, WP_009837787.1, WP_009838848.1, WP_009837622.1, WP_009839538.1, WP_040643457.1, WP_009838192.1, WP_009839537.1, WP_009838114.1, WP_040643839.1, WP_009840064.1, WP_009840316.1, WP_009836825.1, WP_009837035.1, WP_009837717.1, WP_009836794.1, WP_009837095.1, WP_009839244.1, WP_009839944.1, WP_009839945.1, WP_009840363.1, WP_009837472.1, WP_009839956.1, WP_009837279.1, WP_009839751.1

Subsystem: Nucleotide Salvage Pathway